# Benzoate degradation - Paraburkholderia largidicola
KEGG pathway plad00362
Organism: Paraburkholderia largidicola (Prokaryotes > Bacteria > Betaproteobacteria > Paraburkholderia)
Genes are placed on KEGG's reference pathway by orthology. The organism may not use every step.
Only part of this genome's gene assignments is listed here.
Class: Metabolism > Xenobiotics biodegradation and metabolism

Catechol ortho-cleavage, catechol => 3-oxoadipate (module M00568, complete in this genome):
1) Catechol => cis,cis-Muconate. Catechol + Oxygen <=> cis,cis-Muconate (R00817, EC 1.13.11.1). Catalysed by catechol 1,2-dioxygenase: catA (PPGU16_47210).
2) cis,cis-Muconate <=> (S)-5-Oxo-2,5-dihydrofuran-2-acetate (R06989, EC 5.5.1.1). Catalysed by muconate cycloisomerase: catB (PPGU16_47220).
3) (S)-5-Oxo-2,5-dihydrofuran-2-acetate <=> 2-Oxo-2,3-dihydrofuran-5-acetate (R06990, EC 5.3.3.4). Catalysed by muconolactone D-isomerase: catC (PPGU16_47200).
4) 2-Oxo-2,3-dihydrofuran-5-acetate => 3-Oxoadipate. 2-Oxo-2,3-dihydrofuran-5-acetate + H2O <=> 3-Oxoadipate (R02991, EC 3.1.1.24). Catalysed by 3-oxoadipate enol-lactonase: PPGU16_45830.

Further reactions:
* Cyclohexane-1-carboxylate => trans-4-Hydroxycyclohexanecarboxylate. Cyclohexane-1-carboxylate + 2 Reduced ferredoxin + Oxygen + 2 H+ <=> trans-4-Hydroxycyclohexanecarboxylate + 2 Oxidized ferredoxin + H2O (R13327, EC 1.14.15.40). Catalysed by ferredoxin, 2Fe-2S: fdx_1 (PPGU16_11520), fdx_2 (PPGU16_53010).
* 2-Maleylacetate => 3-Oxoadipate. 3-Oxoadipate + NAD+ <=> 2-Maleylacetate + NADH + H+ (R02988, EC 1.3.1.32). Catalysed by maleylacetate reductase: macA_1 (PPGU16_55110), macA_2 (PPGU16_80360).
* 3-Oxoadipate => 3-Oxoadipyl-CoA. Succinyl-CoA + 3-Oxoadipate <=> Succinate + 3-Oxoadipyl-CoA (R02990, EC 2.8.3.6). Catalysed by 3-oxoadipate CoA-transferase, alpha subunit: pcaI (PPGU16_45860).
* 3-Oxoadipyl-CoA => Succinyl-CoA + Acetyl-CoA. Succinyl-CoA + Acetyl-CoA <=> CoA + 3-Oxoadipyl-CoA (R00829, EC 2.3.1.174). Catalysed by 3-oxoadipyl-CoA thiolase: pcaF (PPGU16_28350), paaJ (PPGU16_43030).
* 2-Maleylacetate => 3-Oxoadipate. 3-Oxoadipate + NADP+ <=> 2-Maleylacetate + NADPH + H+ (R02989, EC 1.3.1.32). Catalysed by maleylacetate reductase: macA_1, macA_2.
* 3,4-Dihydroxybenzoate => 3-Carboxy-cis,cis-muconate. 3,4-Dihydroxybenzoate + Oxygen <=> 3-Carboxy-cis,cis-muconate (R01631, EC 1.13.11.3). Catalysed by protocatechuate 3,4-dioxygenase, alpha subunit: pcaG (PPGU16_44790); protocatechuate 3,4-dioxygenase, beta subunit: pcaH (PPGU16_44780).
* 3-Carboxy-cis,cis-muconate => 2-Carboxy-2,5-dihydro-5-oxofuran-2-acetate. 2-Carboxy-2,5-dihydro-5-oxofuran-2-acetate <=> 3-Carboxy-cis,cis-muconate (R03307, EC 5.5.1.2). Catalysed by 3-carboxy-cis,cis-muconate cycloisomerase: pcaB_1 (PPGU16_45840), pcaB_2 (PPGU16_78550).
* 2-Carboxy-2,5-dihydro-5-oxofuran-2-acetate <=> 2-Oxo-2,3-dihydrofuran-5-acetate. 2-Carboxy-2,5-dihydro-5-oxofuran-2-acetate <=> 2-Oxo-2,3-dihydrofuran-5-acetate + CO2 (R03470, EC 4.1.1.44). Catalysed by 4-carboxymuconolactone decarboxylase: PPGU16_16560.
* 4-Hydroxybenzoate <=> 3,4-Dihydroxybenzoate. 4-Hydroxybenzoate + Oxygen + NADPH + H+ <=> 3,4-Dihydroxybenzoate + NADP+ + H2O (R01298, EC 1.14.13.2). Catalysed by p-hydroxybenzoate 3-monooxygenase: pobA_1 (PPGU16_45870), pobA_2 (PPGU16_47050).
* 4-Hydroxybenzoyl-CoA => 4-Hydroxybenzoate. 4-Hydroxybenzoyl-CoA + H2O <=> 4-Hydroxybenzoate + CoA (R01301, EC 3.1.2.23). Catalysed by 4-hydroxybenzoyl-CoA thioesterase: PPGU16_47980.
* Glutaryl-CoA => Crotonoyl-CoA. Glutaryl-CoA + Electron-transferring flavoprotein <=> Crotonoyl-CoA + Reduced electron-transferring flavoprotein + CO2 (R02488, EC 1.3.8.6). Catalysed by glutaryl-CoA dehydrogenase: gcdH (PPGU16_25730).
* Crotonoyl-CoA => (S)-3-Hydroxybutanoyl-CoA. (S)-3-Hydroxybutanoyl-CoA <=> Crotonoyl-CoA + H2O (R03026, EC 4.2.1.17). Catalysed by enoyl-CoA hydratase: paaF (PPGU16_28330), fadB_1 (PPGU16_39910).
* Acetoacetyl-CoA => Acetyl-CoA. 2 Acetyl-CoA <=> CoA + Acetoacetyl-CoA (R00238, EC 2.3.1.9). Catalysed by acetyl-CoA C-acetyltransferase: thlA (PPGU16_45400).
* 2-Pyrone-4,6-dicarboxylate => (1E)-4-Oxobut-1-ene-1,2,4-tricarboxylate. 2-Pyrone-4,6-dicarboxylate + H2O <=> (1E)-4-Oxobut-1-ene-1,2,4-tricarboxylate (R04277, EC 3.1.1.57). Catalysed by 2-pyrone-4,6-dicarboxylate lactonase: PPGU16_60570.
* (1E)-4-Oxobut-1-ene-1,2,4-tricarboxylate => 4-Carboxy-4-hydroxy-2-oxoadipate. 4-Carboxy-4-hydroxy-2-oxoadipate <=> (1E)-4-Oxobut-1-ene-1,2,4-tricarboxylate + H2O (R04478, EC 4.2.1.83). Catalysed by 4-oxalmesaconate hydratase: fldW_1 (PPGU16_52940), fldW_2 (PPGU16_59100), fldW_3 (PPGU16_67770), fldW_4 (PPGU16_77060), fldW_5 (PPGU16_81340).
* Benzoate => (1R,6S)-1,6-Dihydroxycyclohexa-2,4-diene-1-carboxylate. Benzoate + NADH + H+ + Oxygen <=> (1R,6S)-1,6-Dihydroxycyclohexa-2,4-diene-1-carboxylate + NAD+ (R05621, EC 1.14.12.10). Catalysed by benzoate/toluate 1,2-dioxygenase subunit alpha: benA (PPGU16_38040); benzoate/toluate 1,2-dioxygenase subunit beta: benB (PPGU16_38050); benzoate/toluate 1,2-dioxygenase reductase component: benC (PPGU16_38060).
* (1R,6S)-1,6-Dihydroxycyclohexa-2,4-diene-1-carboxylate => Catechol. (1R,6S)-1,6-Dihydroxycyclohexa-2,4-diene-1-carboxylate + NAD+ <=> Catechol + NADH + CO2 + H+ (R00813, EC 1.3.1.25). Catalysed by dihydroxycyclohexadiene carboxylate dehydrogenase: benD (PPGU16_38070).
* Benzoate => (1R,6S)-1,6-Dihydroxycyclohexa-2,4-diene-1-carboxylate. Benzoate + NADPH + H+ + Oxygen <=> (1R,6S)-1,6-Dihydroxycyclohexa-2,4-diene-1-carboxylate + NADP+ (R05622, EC 1.14.12.10). Catalysed by benzoate/toluate 1,2-dioxygenase subunit alpha: benA; benzoate/toluate 1,2-dioxygenase subunit beta: benB; benzoate/toluate 1,2-dioxygenase reductase component: benC.

Modules complete in this genome:
* Benzoate degradation, benzoate => catechol / methylbenzoate => methylcatechol (M00551)
* Catechol ortho-cleavage, catechol => 3-oxoadipate (M00568)
